Nicotinate and nicotinamide metabolism - Methanomethylovorans hollandica
KEGG pathway mhz00760
Organism: Methanomethylovorans hollandica (Prokaryotes > Archaea > Methanobacteriota > Methanomethylovorans)
Derived from the reference map by orthology, which does not show that the pathway is active here.
Class: Metabolism > Metabolism of cofactors and vitamins

## NAD biosynthesis, aspartate => quinolinate => NAD (module M00115, partly present)
1) L-Aspartate => Iminoaspartate. L-Aspartate + NAD+ <=> Iminoaspartate + NADH + H+ (R07410, EC 1.4.1.21). Catalysed by aspartate dehydrogenase: Metho_0340. Alternatively: L-Aspartate + NADP+ <=> Iminoaspartate + NADPH + H+ (R07407, EC 1.4.1.21). Catalysed by aspartate dehydrogenase: Metho_0340.
2) Iminoaspartate => Quinolinate. Quinolinate + 2 H2O + Orthophosphate <=> Iminoaspartate + Glycerone phosphate (R04292, EC 2.5.1.72). Catalysed by quinolinate synthase: Metho_0339, Metho_0612.
3) Quinolinate => Nicotinate D-ribonucleotide. Nicotinate D-ribonucleotide + Diphosphate + CO2 <=> Quinolinate + 5-Phospho-alpha-D-ribose 1-diphosphate (R03348, EC 2.4.2.19). Catalysed by nicotinate-nucleotide pyrophosphorylase (carboxylating): Metho_0367.
4) Nicotinate D-ribonucleotide <=> Deamino-NAD+. ATP + Nicotinate D-ribonucleotide <=> Diphosphate + Deamino-NAD+ (R03005, EC 2.7.7.1). Catalysed by nicotinamide-nucleotide adenylyltransferase: Metho_2245.
5) Deamino-NAD+ => NAD+. ATP + Deamino-NAD+ + Ammonia <=> AMP + Diphosphate + NAD+ (R00189, EC 6.3.1.5). Catalysed by NAD+ synthase: Metho_2325, Metho_2450.

## Further reactions
- Succinate semialdehyde => Succinate. Succinate semialdehyde + NAD+ + H2O <=> Succinate + NADH + H+ (R00713, EC 1.2.1.16). Catalysed by succinate-semialdehyde dehydrogenase / glutarate-semialdehyde dehydrogenase: Metho_2357.
- Succinate semialdehyde => Succinate. Succinate semialdehyde + NADP+ + H2O <=> Succinate + NADPH + H+ (R00714, EC 1.2.1.16, 1.2.1.79). Catalysed by succinate-semialdehyde dehydrogenase / glutarate-semialdehyde dehydrogenase: Metho_2357.
- Nicotinate D-ribonucleotide <=> Nicotinate. Nicotinate D-ribonucleotide + Diphosphate + ADP + Orthophosphate <=> Nicotinate + 5-Phospho-alpha-D-ribose 1-diphosphate + ATP + H2O + H+ (R01724, EC 6.3.4.21). Catalysed by nicotinate phosphoribosyltransferase: Metho_1380.
- Nicotinate D-ribonucleotide => Nicotinate D-ribonucleoside. Nicotinate D-ribonucleotide + H2O <=> Nicotinate D-ribonucleoside + Orthophosphate (R03346, EC 3.1.3.5). Catalysed by 5'/3'-nucleotidase: Metho_0467.
- Deamino-NAD+ => Nicotinate D-ribonucleotide. Deamino-NAD+ + H2O <=> AMP + Nicotinate D-ribonucleotide (R03004, EC 3.6.1.22). Catalysed by NAD+ diphosphatase: Metho_1993.
- NAD+ => Nicotinamide D-ribonucleotide. NAD+ + H2O <=> AMP + Nicotinamide D-ribonucleotide (R00103, EC 3.6.1.22). Catalysed by NAD+ diphosphatase: Metho_1993.
- Nicotinamide D-ribonucleotide <=> NAD+. ATP + Nicotinamide D-ribonucleotide <=> Diphosphate + NAD+ (R00137, EC 2.7.7.1). Catalysed by nicotinamide-nucleotide adenylyltransferase: Metho_2245.
- NAD+ => NADP+. ATP + NAD+ <=> ADP + NADP+ (R00104, EC 2.7.1.23). Catalysed by NAD+ kinase: Metho_0887.
- NAD+ => Nicotinamide. NAD+ + Histone N6-acetyl-L-lysine + H2O <=> Nicotinamide + Histone-L-lysine + O-Acetyl-ADP-ribose + H+ (R10633, EC 2.3.1.286). Catalysed by NAD-dependent protein deacetylase/lipoamidase: Metho_1061.
- NAD+ => Nicotinamide. NAD+ + Protein N6-acetyl-L-lysine + H2O <=> Nicotinamide + Protein lysine + O-Acetyl-ADP-ribose + H+ (R10634, EC 2.3.1.286). Catalysed by NAD-dependent protein deacetylase/lipoamidase: Metho_1061.
- Nicotinamide D-ribonucleotide => Nicotinamide-beta-riboside. Nicotinamide D-ribonucleotide + H2O <=> Nicotinamide-beta-riboside + Orthophosphate (R02323, EC 3.1.3.5). Catalysed by 5'/3'-nucleotidase: Metho_0467.

## Compounds on the reference map, across all species
NAD+; NADP+; Pyruvate; Succinate; L-Aspartate; Glycerone phosphate; Fumarate; Nicotinamide; Propanoate; Succinate semialdehyde; Nicotinate; 4-Aminobutanoate; Nicotinamide D-ribonucleotide; Nicotine; Deamino-NAD+; 2,3-Dimethylmaleate; 6-Hydroxynicotinate; (S)-6-Hydroxynicotine; 2,5-Dihydroxypyridine; Nicotinate D-ribonucleotide; 6-Hydroxypseudooxynicotine; Maleic acid; Maleamate; Methylitaconate; 1-Methylnicotinamide; 2-Methyleneglutarate; (R)-6-Hydroxynicotine; 2,6-Dihydroxypyridine; Nicotinamide-beta-riboside; 2,3,6-Trihydroxypyridine; (2R,3S)-2,3-Dimethylmalate; Quinolinate; 6-Oxo-1,4,5,6-tetrahydronicotinate; Nicotinurate; Iminoaspartate; Nicotinate D-ribonucleoside; N1-Methyl-2-pyridone-5-carboxamide; N1-Methyl-4-pyridone-5-carboxamide; 1-Methylpyrrolinium; 2,6-Dihydroxynicotinate; 2,6-Dihydroxypseudooxynicotine; 4-Methylaminobutyrate; 2,6-Dihydroxy-N-methylmyosmine; Blue pigment; 2-Formylglutarate; (R)-Nicotine; (S)-2-(Hydroxymethyl)glutarate; N-Formylmaleamic acid; 4-Oxo-1-(3-pyridyl)-1-butanone; 3-Succinoylpyridine; 6-Hydroxy-3-succinoylpyridine; Pseudooxynicotine; 3,3'-Bipyridine-2,2',5,5',6,6'-hexol; 5-(N-Methyl-4,5-dihydro-1H-pyrrol-2-yl)pyridin-2-ol; N-Methylmyosmine

## Related pathways
- Citrate cycle (TCA cycle); Alanine, aspartate and glutamate metabolism; Tryptophan metabolism; Pyruvate metabolism; C5-Branched dibasic acid metabolism
